Gut microbiome atlas model msp_0249: Biotin metabolism
Organism: unclassified Ruminococcaceae (metagenomic species pangenome msp_0249)
4 reactions.
The model file names no subsystems; reactions are grouped by the subsystem or pathway that their identifiers have in BiGG, VMH, KEGG or MetaCyc, so a group may be only a fragment of its pathway.

1. Biotin:CoA ligase (AMP-forming), EC 6.2.1.11, 6.3.4.9, 6.3.4.10, 6.3.4.11, 6.3.4.15
   PPi + Biotinyl-5-AMP → ATP + H+ + BIOT  (cytosol)

2. 7,8-Diaminononanoate:carbon-dioxide cyclo-ligase, EC 6.3.3.3
   ATP + CO2 + 7-8-Diaminononanoate → ADP + Phosphate + 3 H+ + Dethiobiotin  (cytosol)

3. S-Adenosyl-L-methionine:8-amino-7-oxononanoate aminotransferase, EC 2.6.1.62
   7-8-Diaminononanoate + S-Adenosyl-4-methylthio-2-oxobutanoate → S-Adenosyl-L-methionine + 8-Amino-7-oxononanoate  (cytosol)

4. Biotinyl-5'-AMP:apo-[carboxylase] ligase (AMP-forming), EC 6.3.4.9, 6.3.4.10, 6.3.4.11, 6.3.4.15
   Biotinyl-5-AMP + Apo-[carboxylase] → AMP + Holo-[carboxylase]  (cytosol)